Pathway: Thiamine metabolism - Encephalitozoon intestinalis
KEGG pathway ein00730
Organism: Encephalitozoon intestinalis (Eukaryotes > Fungi > Fungi incertae sedis > Microsporidia)
The steps and any description are KEGG's general ones. This genome's genes are matched to them by orthology.
Only part of this genome's gene assignments is listed here.
Class: Metabolism > Metabolism of cofactors and vitamins

[Reactions]
* Thiamin diphosphate => Thiamin triphosphate. Thiamin diphosphate + ADP <=> Thiamin triphosphate + AMP (R11319, EC 2.7.4.3). Catalysed by adenylate kinase: Eint_060570.
